One subsystem of EMBL GEMs Arcanobacterium phocae DSM 10002, a genome-scale metabolic model of Arcanobacterium phocae DSM 10002: 10 reactions and 11 genes.
The model file names no subsystems; reactions are grouped by the subsystem or pathway that their identifiers have in BiGG, VMH, KEGG or MetaCyc, so a group may be only a fragment of its pathway.

1. Oxoglutarate dehydrogenase (dihydrolipoamide S-succinyltransferase), EC 2.3.1.61
   CoA + S Succinyldihydrolipoamide → Succinyl-CoA + Dihydrolipoamide  (cytosol)
   Genes: sucB

2. Succinyl-CoA synthetase (ADP-forming), EC 6.2.1.5
   ATP + CoA + Succinate ⇌ ADP + Phosphate + Succinyl-CoA  (cytosol)
   Genes: sucC and sucD

3. Fumarase, EC 4.2.1.2
   Fumarate + H2O ⇌ L-Malate  (cytosol)
   Genes: BLT51_RS04480

4. Malate dehydrogenase, EC 1.1.1.37
   L-Malate + NAD+ ⇌ H+ + NADH + Oxaloacetate  (cytosol)
   Genes: BLT51_RS02715 or BLT51_RS03875 or BLT51_RS04720

5. Citrate synthase, EC 2.3.3.3
   Acetyl-CoA + H2O + Oxaloacetate → Citrate + CoA + H+  (cytosol)
   Genes: BLT51_RS03975

6. Aconitase, EC 4.2.1.3
   Citrate ⇌ Isocitrate  (cytosol)
   Genes: acnA

7. Aconitase (half-reaction B, Isocitrate hydro-lyase), EC 4.2.1.3
   Cis-Aconitate + H2O ⇌ Isocitrate  (cytosol)
   Genes: acnA

8. Isocitrate dehydrogenase (NADP), EC 1.1.1.42
   Isocitrate + NADP+ ⇌ 2-Oxoglutarate + CO2 + NADPH  (cytosol)
   Genes: BLT51_RS03885

9. 2 oxoglutarate decarboxylase, EC 4.1.1.71
   2-Oxoglutarate + H+ → CO2 + Succinic semialdehyde  (cytosol)
   Genes: BLT51_RS00485

10. Aconitase (half-reaction A, Citrate hydro-lyase), EC 4.2.1.3
   Citrate ⇌ Cis-Aconitate + H2O  (cytosol)
   Genes: acnA

Subsystem: Citric Acid Cycle